Glycerophospholipid metabolism in TM7 phylum sp. oral taxon 952
Subsystem of 2572089.3 (emmamglass/PATHGENN), a genome-scale metabolic model of TM7 phylum sp. oral taxon 952. It holds 4 reactions and 2 genes.
The model file names no subsystems; reactions are grouped by the subsystem or pathway that their identifiers have in BiGG, VMH, KEGG or MetaCyc, so a group may be only a fragment of its pathway.
Identifiers like pbd:PBOR_22135 are KEGG genes, often of other species, which seem to stand in for this genome's matching genes.

1. Cdp-Diacylglycerol:Phosphatidylglycerol 3-Phosphatidyltransferase (rxn06081_c), EC 2.7.8.-
   CDP-diacylglycerol + Phosphatidylglycerol <-> Cardiolipin + CMP + H+  (cytosol)
   Genes: pbd:PBOR_22135

2. Glycerol-3-Phosphate Oxidase (rxn35164_c), EC 1.1.3.21
   H2O2 + Glycerone-phosphate -> O2 + Glycerol-3-phosphate  (cytosol)

3. CTP:sn-glycerol-3-phosphate cytidylyltransferase (rxn00621_c), EC 2.7.7.39
   Glycerol-3-phosphate + CTP <-> CDPglycerol + PPi  (cytosol)
   Genes: saal:L336_0516

4. 1.1.1.8-RXN (rxn30381_c), EC 1.1.1.94
   NADH + H+ + Glycerone-phosphate -> NAD + Glycerol-3-phosphate  (cytosol)